RNA processing > RNA surveillance > mRNA deadenylation-dependent decay
Brassica napus, MapMan bin assignment (PLAZA 5.0)

Identifier: 16.4.2
Parent bin: RNA processing > RNA surveillance
Child terms with annotated genes: RNA processing > RNA surveillance > mRNA deadenylation-dependent decay > mRNA deadenylation (51); RNA processing > RNA surveillance > mRNA deadenylation-dependent decay > mRNA decapping complex (28); RNA processing > RNA surveillance > mRNA deadenylation-dependent decay > exoribonuclease (XRN4) (2); RNA processing > RNA surveillance > mRNA deadenylation-dependent decay > XRN4-exoribonuclease cofactor (LARP1) (3); RNA processing > RNA surveillance > mRNA deadenylation-dependent decay > mRNA decay factor (PAT1) (14); RNA processing > RNA surveillance > mRNA deadenylation-dependent decay > mRNA helicase (DHH1/DDX6) (10); RNA processing > RNA surveillance > mRNA deadenylation-dependent decay > exoribonuclease (SOV) (2)

RNA processing > RNA surveillance > mRNA deadenylation-dependent decay > mRNA deadenylation (51):
C03p69400, A06p22090, A04p02520, A03p11330, C06p25500, A07p19080, A06p21320, C08p03390, A08p10770, A07p21180, A10p21290, C09p58750, A10p00140, A03p10640, C03p12250, C06p20660, A09p69250, C08p54070, C09p54400, A10p18550, A02p06940, A03p11540, C04p22770, A07p24220, A03p08740,
C02p10740, C05p05850, C09p52650, C08p33930, C03p13350, C03p13080, A04p21640, C03p70080, A03p08720, C04p57760, C03p13060, C02p09750, C09p00060, C03p10170, C02p12240, A06p04940, C04p33940, A02p04790, A09p51110, A09p69240, A08p35440, A07p24200, C05p00130, C06p25520, C06p10790,
BNapus_Darmor_BZH_scaffold_38p00790

RNA processing > RNA surveillance > mRNA deadenylation-dependent decay > mRNA decapping complex (28):
A04p13380, A04p13360, C05p06510, C09p63530, A04p13340, C05p54620, C05p54680, A08p27140, C03p72720, C08p50040, C08p03610, A05p36310, A02p02030, A09p65940, A04p13320, C07p18880, A04p13390, C02p06240, A08p35250, C04p47100, A07p12690, A10p24700, A04p13410, C03p07100, A05p36320,
C04p47130, C04p47110, A06p05390

RNA processing > RNA surveillance > mRNA deadenylation-dependent decay > exoribonuclease (XRN4) (2):
- A09p19520
- C09p24840

RNA processing > RNA surveillance > mRNA deadenylation-dependent decay > XRN4-exoribonuclease cofactor (LARP1) (3):
A10p18920, BNapus_Darmor_BZH_scaffold_38p01060, C09p54900

RNA processing > RNA surveillance > mRNA deadenylation-dependent decay > mRNA decay factor (PAT1) (14):
- C04p25670
- A01p22580
- C05p41090
- C01p28080
- C03p52260
- C01p41980
- A06p12610
- A01p32900
- C06p52960
- A07p27320
- C06p30150
- C05p14900
- A07p44230
- A05p26510

RNA processing > RNA surveillance > mRNA deadenylation-dependent decay > mRNA helicase (DHH1/DDX6) (10):
A02p24180, A03p32110, A04p34060, A07p25390, A09p00380, A09p53310, C03p39120, C04p71860, C08p36110, C09p00520

RNA processing > RNA surveillance > mRNA deadenylation-dependent decay > exoribonuclease (SOV) (2):
- A02p21480
- C02p34960
